(R)-mevalonate biosynthesis in Calypte anna

Class: Metabolic intermediate biosynthesis. Proteins placed by automatic annotation (unreviewed entries).

Sub-pathway: (R)-mevalonate from acetyl-CoA
Step 2 of 3: hydroxymethylglutaryl-CoA synthase (EC 2.3.3.10). Genes: N300_02713 (A0A091I2L1), N300_13509 (A0A091IK83)
  acetoacetyl-CoA + acetyl-CoA + H2O = (3S)-3-hydroxy-3-methylglutaryl-CoA + CoA + H(+) [RHEA:10188]
Step 3 of 3: hydroxymethylglutaryl-CoA reductase (NADPH) (EC 1.1.1.34). Genes: N300_04348 (A0A091IJ42)
  (R)-mevalonate + 2 NADP(+) + CoA = (3S)-3-hydroxy-3-methylglutaryl-CoA + 2 NADPH + 2 H(+) [RHEA:15989]
